A KEGG organism pathway
Organism: Semicossyphus pulcher (California sheephead) (Eukaryotes > Animals > Fishes > other Teleostei)
Genes are placed on KEGG's reference pathway by orthology. The organism may not use every step.

## Reaction sequence 1
Step 1: Dolichyl phosphate => N-Acetyl-D-glucosaminyldiphosphodolichol. UDP-N-acetyl-alpha-D-glucosamine + Dolichyl phosphate <=> UMP + N-Acetyl-D-glucosaminyldiphosphodolichol (R05969, EC 2.7.8.15). Catalysed by UDP-N-acetylglucosamine--dolichyl-phosphate N-acetylglucosaminephosphotransferase: dpagt1 (138601793).
Step 2: N-Acetyl-D-glucosaminyldiphosphodolichol => N,N'-Chitobiosyldiphosphodolichol. UDP-N-acetyl-D-glucosamine + N-Acetyl-D-glucosaminyldiphosphodolichol <=> UDP + N,N'-Chitobiosyldiphosphodolichol (R05970, EC 2.4.1.141). Catalysed by beta-1,4-N-acetylglucosaminyltransferase: alg13 (138595189), 138598168; beta-1,4-N-acetylglucosaminyltransferase: alg14 (138596039).
Step 3: N,N'-Chitobiosyldiphosphodolichol => (GlcNAc)2 (Man)1 (PP-Dol)1. GDP-D-mannose + N,N'-Chitobiosyldiphosphodolichol <=> GDP + G00003 (R05972, EC 2.4.1.142). Catalysed by beta-1,4-mannosyltransferase: alg1 (138604111).
Step 4: (GlcNAc)2 (Man)1 (PP-Dol)1 => (GlcNAc)2 (Man)2 (PP-Dol)1. GDP-D-mannose + G00003 <=> GDP + G00004 (R05973, EC 2.4.1.132). Catalysed by alpha-1,3/alpha-1,6-mannosyltransferase: alg2 (138584396).
Step 5: (GlcNAc)2 (Man)2 (PP-Dol)1 => (GlcNAc)2 (Man)3 (PP-Dol)1. GDP-D-mannose + G00004 <=> GDP + G00005 (R06238, EC 2.4.1.257). Catalysed by alpha-1,3/alpha-1,6-mannosyltransferase: alg2.
Step 6: (GlcNAc)2 (Man)3 (PP-Dol)1 => (GlcNAc)2 (Man)4 (PP-Dol)1. G00005 + GDP-D-mannose <=> G10526 + GDP (R06127, EC 2.4.1.131). Catalysed by alpha-1,2-mannosyltransferase: 138592541, alg11 (138603608).
Step 7: (GlcNAc)2 (Man)4 (PP-Dol)1 => (GlcNAc)2 (Man)5 (PP-Dol)1. G10526 + GDP-D-mannose <=> G00006 + GDP (R06128, EC 2.4.1.131). Catalysed by alpha-1,2-mannosyltransferase: 138592541, alg11.
Step 8: (GlcNAc)2 (Man)5 (PP-Dol)1 => (GlcNAc)2 (Man)6 (PP-Dol)1. Dolichyl phosphate D-mannose + G00006 <=> Dolichyl phosphate + G10595 (R06258, EC 2.4.1.258). Catalysed by alpha-1,3-mannosyltransferase: alg3 (138611930).
Step 9: (GlcNAc)2 (Man)6 (PP-Dol)1 => (GlcNAc)2 (Man)7 (PP-Dol)1. Dolichyl phosphate D-mannose + G10595 <=> Dolichyl phosphate + G10596 (R06259, EC 2.4.1.259). Catalysed by alpha-1,2-mannosyltransferase: alg9 (138598555).
Step 10: (GlcNAc)2 (Man)7 (PP-Dol)1 => (GlcNAc)2 (Man)8 (PP-Dol)1. Dolichyl phosphate D-mannose + G10596 <=> Dolichyl phosphate + G10597 (R06260, EC 2.4.1.260). Catalysed by alpha-1,6-mannosyltransferase: alg12 (138599647).
Step 11: (GlcNAc)2 (Man)8 (PP-Dol)1 => (GlcNAc)2 (Man)9 (PP-Dol)1. Dolichyl phosphate D-mannose + G10597 <=> Dolichyl phosphate + G00007 (R06261, EC 2.4.1.261). Catalysed by alpha-1,2-mannosyltransferase: alg9.
Step 12: From the substrate of step 1: Dolichyl phosphate => Dolichyl beta-D-glucosyl phosphate. UDP-glucose + Dolichyl phosphate <=> UDP + Dolichyl beta-D-glucosyl phosphate (R01005, EC 2.4.1.117). Catalysed by dolichyl-phosphate beta-glucosyltransferase: alg5 (138602957).
Step 13: Dolichyl beta-D-glucosyl phosphate + (GlcNAc)2 (Man)9 (PP-Dol)1 => (Glc)1 (GlcNAc)2 (Man)9 (PP-Dol)1. Dolichyl D-glucosyl phosphate + G00007 <=> Dolichyl phosphate + G10598 (R06262, EC 2.4.1.267). Catalysed by alpha-1,3-glucosyltransferase: alg6 (138607654).
Step 14: (Glc)1 (GlcNAc)2 (Man)9 (PP-Dol)1 => (Glc)2 (GlcNAc)2 (Man)9 (PP-Dol)1. Dolichyl D-glucosyl phosphate + G10598 <=> Dolichyl phosphate + G10599 (R06263, EC 2.4.1.265). Catalysed by alpha-1,3-glucosyltransferase: alg8 (138595757).
Step 15: (Glc)2 (GlcNAc)2 (Man)9 (PP-Dol)1 => (Glc)3 (GlcNAc)2 (Man)9 (PP-Dol)1. Dolichyl D-glucosyl phosphate + G10599 <=> Dolichyl phosphate + G00008 (R06264, EC 2.4.1.256). Catalysed by alpha-1,2-glucosyltransferase: alg10 (138599500).

## Reaction sequence 2 (genes listed for only part of it)
Step 1: (GlcNAc)3 (Man)5 (Asn)1 => (GlcNAc)3 (Man)3 (Asn)1. G00013 + 2 H2O <=> G00014 + 2 alpha-D-Mannose (R05984, EC 3.2.1.114). Catalysed by alpha-mannosidase II: man2a1 (138601975), man2a2 (138613074).
Step 2: (GlcNAc)3 (Man)3 (Asn)1 => (GlcNAc)4 (Man)3 (Asn)1. UDP-N-acetyl-D-glucosamine + G00014 <=> UDP + G00015 (R05985, EC 2.4.1.143). Catalysed by alpha-1,6-mannosyl-glycoprotein beta-1,2-N-acetylglucosaminyltransferase: 138584797, mgat2 (138584834).
Step 3: (GlcNAc)4 (Man)3 (Asn)1 => (GlcNAc)5 (Man)3 (Asn)1. UDP-N-acetyl-D-glucosamine + G00015 <=> UDP + G00019 (R05986, EC 2.4.1.144). Catalysed by beta-1,4-mannosyl-glycoprotein beta-1,4-N-acetylglucosaminyltransferase: mgat3b (138594650).
Step 4: From the product of step 2: (GlcNAc)4 (Man)3 (Asn)1 => (GlcNAc)5 (Man)3 (Asn)1. UDP-N-acetyl-D-glucosamine + G00015 <=> UDP + G00020 (R05987, EC 2.4.1.145). Catalysed by alpha-1,3-mannosylglycoprotein beta-1,4-N-acetylglucosaminyltransferase A/B: mgat4a (138592598), mgat4b (138598285), 138598559.
Step 5: (GlcNAc)5 (Man)3 (Asn)1 => (GlcNAc)6 (Man)3 (Asn)1. UDP-N-acetyl-D-glucosamine + G00020 <=> UDP + G00021 (R05991, EC 2.4.1.155). Catalysed by alpha-1,3(6)-mannosylglycoprotein beta-1,6-N-acetyl-glucosaminyltransferase: mgat5 (138603437); mannosyl alpha-1,6-glycoprotein beta-1,6-N-acetyl-glucosaminyltransferase, isozyme B: 138604140.
Step 6: (GlcNAc)6 (Man)3 (Asn)1 => (GlcNAc)7 (Man)3 (Asn)1. Reaction R05992. No gene is listed for this step.
Step 7: From the product of step 2: (GlcNAc)4 (Man)3 (Asn)1 => Core fucose. GDP-L-fucose + G00015 <=> GDP + Core fucose (R05988, EC 2.4.1.68). Catalysed by glycoprotein 6-alpha-L-fucosyltransferase: fut8b (138585388).
Step 8: Core fucose => (Gal)2 (GlcNAc)4 (LFuc)1 (Man)3 (Asn)1. 2 UDP-D-galactose + Core fucose <=> 2 UDP + G00017 (R05989, EC 2.4.1.38). Catalysed by beta-1,4-galactosyltransferase 1: 138595811, b4galt1l (138598606); beta-1,4-galactosyltransferase 2: b4galt2 (138611908); beta-1,4-galactosyltransferase 3: 138584011, b4galt3 (138589930).
Step 9: (Gal)2 (GlcNAc)4 (LFuc)1 (Man)3 (Asn)1 => DS 3. 2 CMP-N-acetylneuraminate + G00017 <=> 2 CMP + DS 3 (R05990, EC 2.4.3.1). Catalysed by beta-galactoside alpha-2,6-sialyltransferase (sialyltransferase 1): st6gal1 (138601961).

## Reaction sequence 3
Step 1: (Glc)3 (GlcNAc)2 (Man)9 (Asn)1 => (Glc)2 (GlcNAc)2 (Man)9 (Asn)1. H2O + G00009 <=> beta-D-Glucose + G00171 (R05979, EC 3.2.1.106). Catalysed by mannosyl-oligosaccharide glucosidase: mogs (138594702).
Step 2: (Glc)2 (GlcNAc)2 (Man)9 (Asn)1 => (Glc)1 (GlcNAc)2 (Man)9 (Asn)1. H2O + G00171 <=> D-Glucose + G00010 (R05980, EC 3.2.1.207). Catalysed by mannosyl-oligosaccharide alpha-1,3-glucosidase: ganabb (138598105).
Step 3: (Glc)1 (GlcNAc)2 (Man)9 (Asn)1 => (GlcNAc)2 (Man)9 (Asn)1. H2O + G00010 <=> D-Glucose + G00011 (R05981, EC 3.2.1.207). Catalysed by mannosyl-oligosaccharide alpha-1,3-glucosidase: ganabb.
Step 4: (GlcNAc)2 (Man)9 (Asn)1 => (GlcNAc)2 (Man)8 (Asn)1. H2O + G00011 <=> D-Mannose + G10694 (R06722, EC 3.2.1.209). Catalysed by endoplasmic reticulum Man9GlcNAc2 1,2-alpha-mannosidase: man1b1a (138605210), man1b1b (138610318).
Step 5: (GlcNAc)2 (Man)8 (Asn)1 => (GlcNAc)2 (Man)5 (Asn)1. G10694 + 3 H2O <=> G00012 + 3 D-Mannose (R12479, EC 3.2.1.113). Catalysed by mannosyl-oligosaccharide alpha-1,2-mannosidase: man1a1 (138583856), 138584418, man1a2 (138592360).

## Further reactions
(Glc)3 (GlcNAc)2 (Man)9 (PP-Dol)1 + Protein asparagine => Dolichyl diphosphate + (Glc)3 (GlcNAc)2 (Man)9 (Asn)1. Protein asparagine + G00008 <=> Dolichyl diphosphate + G00009 (R05976, EC 2.4.99.18). Catalysed by dolichyl-diphosphooligosaccharide---protein glycosyltransferase subunit 4: ost4 (138585356); dolichyl-diphosphooligosaccharide---protein glycosyltransferase: stt3a (138601772); dolichyl-diphosphooligosaccharide---protein glycosyltransferase subunit 1 (ribophorin I): rpn1 (138606619); dolichyl-diphosphooligosaccharide---protein glycosyltransferase subunit 2 (ribophorin II): rpn2 (138606490); dolichyl-diphosphooligosaccharide---protein glycosyltransferase subunit DAD1/OST2: dad1 (138611939); dolichyl-diphosphooligosaccharide---protein glycosyltransferase subunit DDOST/WBP1: ddost (138589789); dolichyl-diphosphooligosaccharide---protein glycosyltransferase subunit MAGT1/TUSC3: tusc3 (138594532), magt1 (138597927); oligosaccharyltransferase complex subunit OSTC: ostc (138600811); transmembrane protein 258: tmem258 (138613327); dolichyl-diphosphooligosaccharide--protein glycosyltransferase subunit KCP2: krtcap2 (138584588).
Dolichol => Dolichyl phosphate. CTP + Dolichol <=> CDP + Dolichyl phosphate (R01018, EC 2.7.1.108). Catalysed by dolichol kinase: dolk (138602177).
GDP-mannose + Dolichyl phosphate => Dolichyl phosphate D-mannose. GDP-mannose + Dolichyl phosphate <=> GDP + Dolichyl phosphate D-mannose (R01009, EC 2.4.1.83). Catalysed by dolichol-phosphate mannosyltransferase: dpm1 (138589854); dolichol phosphate-mannose biosynthesis regulatory protein: dpm2 (138605201); dolichol-phosphate mannosyltransferase subunit 3: dpm3 (138609123).
(GlcNAc)2 (Man)5 (Asn)1 => (GlcNAc)3 (Man)5 (Asn)1. UDP-N-acetyl-D-glucosamine + G00012 <=> UDP + G00013 (R05983, EC 2.4.1.101). Catalysed by alpha-1,3-mannosyl-glycoprotein beta-1,2-N-acetylglucosaminyltransferase: mgat1a (138584157), mgat1b (138608876).
Dolichyl diphosphate => Dolichyl phosphate. Dolichyl diphosphate + H2O <=> Dolichyl phosphate + Orthophosphate (R01004, EC 3.6.1.43). Catalysed by dolichyldiphosphatase: dolpp1 (138602019).
Polyprenol => Dolichol. Dolichol + NADP+ <=> Polyprenol + NADPH + H+ (R12299, EC 1.3.1.94). Catalysed by 3-oxo-5-alpha-steroid 4-dehydrogenase 3 / polyprenol reductase: srd5a3 (138607205).
Polyprenol => ditrans,polycis-Polyprenal. Polyprenol + NAD+ <=> ditrans,polycis-Polyprenal + NADH + H+ (R13402, EC 1.1.1.441). Catalysed by polyprenol dehydrogenase [NAD(P)H]: 138592925, dhrsx (138603695).
ditrans,polycis-Polyprenal => Dolichal. Dolichal + NADP+ <=> ditrans,polycis-Polyprenal + NADPH + H+ (R13444, EC 1.3.1.94). Catalysed by 3-oxo-5-alpha-steroid 4-dehydrogenase 3 / polyprenol reductase: srd5a3.
Dolichal => Dolichol. Dolichol + NADP+ <=> Dolichal + NADPH + H+ (R13403, EC 1.1.1.441). Catalysed by polyprenol dehydrogenase [NAD(P)H]: 138592925, dhrsx.

## Interactions and regulation (reference wiring, genes placed by orthology)
man1b1a/man1b1b is linked to man1a1/man1a2/138584418 [MAN1A_C] (relation type not given).
man1a1/man1a2/138584418 [MAN1A_C] is linked to mgat1a/mgat1b (relation type not given).

## Other genes on the map
st6gal2a (138592210): beta-galactoside alpha-2,6-sialyltransferase (sialyltransferase 2) [K00779; EC 2.4.3.1]

The pathway described above: N-Glycan biosynthesis - Semicossyphus pulcher (California sheephead)
KEGG pathway spul00510
Class: Metabolism > Glycan biosynthesis and metabolism

N-glycans or asparagine-linked glycans are major constituents of glycoproteins in eukaryotes. N-glycans are covalently attached to asparagine with the consensus sequence of Asn-X-Ser/Thr by an N-glycosidic bond, GlcNAc b1- Asn. Biosynthesis of N-glycans begins on the cytoplasmic face of the ER membrane with the transferase reaction of UDP-GlcNAc and the lipid-like precursor P-Dol (dolichol phosphate) to generate GlcNAc a1- PP-Dol. After sequential addition of monosaccharides by ALG glycosyltransferases, the N-glycan precursor is attached by the OST (oligosaccharyltransferase) complex to the polypeptide chain that is being synthesized and translocated through the ER membrane. The protein-bound N-glycan precursor is subsequently trimmed, extended, and modified in the ER and Golgi by a complex series of reactions catalyzed by membrane-bound glycosidases and glycosyltransferases. N-glycans thus synthesized are classified into three types: high-mannose type, complex type, and hybrid type. Defects in N-glycan biosynthesis lead to a variety of human diseases known as congenital disorders of glycosylation.

## Modules complete in this genome
N-glycan precursor biosynthesis (M00055)
N-glycosylation by oligosaccharyltransferase (M00072)
N-glycan precursor trimming (M00073)
N-glycan biosynthesis, complex type (M00075)
